Pathway: C5-Branched dibasic acid metabolism - Streptomyces leeuwenhoekii
KEGG pathway sle00660
Organism: Streptomyces leeuwenhoekii (Prokaryotes > Bacteria > Actinomycetota > Streptomyces)
Genes are placed on KEGG's reference pathway by orthology. The organism may not use every step.
Class: Metabolism > Carbohydrate metabolism

Isoleucine biosynthesis, pyruvate => 2-oxobutanoate (module M00535, partly present):
(1) Pyruvate => (R)-2-Methylmalate. Reaction R07399. No gene is listed for this step.
(2) (R)-2-Methylmalate <=> 2-Methylmaleate. (R)-2-Methylmalate <=> 2-Methylmaleate + H2O (R03896, EC 4.2.1.35). Catalysed by 3-isopropylmalate/(R)-2-methylmalate dehydratase large subunit: sle_21040; 3-isopropylmalate/(R)-2-methylmalate dehydratase small subunit: sle_21030.
(3) 2-Methylmaleate <=> D-erythro-3-Methylmalate. 2-Methylmaleate + H2O <=> D-erythro-3-Methylmalate (R03898, EC 4.2.1.35). Catalysed by 3-isopropylmalate/(R)-2-methylmalate dehydratase large subunit: sle_21040; 3-isopropylmalate/(R)-2-methylmalate dehydratase small subunit: sle_21030.
(4) D-erythro-3-Methylmalate <=> 2-Oxobutanoate. 2-Oxobutanoate + CO2 + NADH + H+ <=> D-erythro-3-Methylmalate + NAD+ (R00994, EC 1.1.1.85). Catalysed by 3-isopropylmalate dehydrogenase: sle_21310.

Further reactions:
* Pyruvate => Parapyruvate. Parapyruvate <=> 2 Pyruvate (R00008, EC 4.1.3.17). Catalysed by 4-hydroxy-4-methyl-2-oxoglutarate aldolase: sle_08630.
* Pyruvate => (S)-2-Acetolactate. (S)-2-Acetolactate + CO2 <=> 2 Pyruvate (R00226, EC 2.2.1.6). Catalysed by acetolactate synthase I/II/III large subunit: sle_21470, sle_03050, sle_44740; acetolactate synthase I/III small subunit: sle_21460.
* Itaconate <=> Itaconyl-CoA. ATP + Itaconate + CoA <=> ADP + Orthophosphate + Itaconyl-CoA (R02404, EC 6.2.1.5). Catalysed by succinyl-CoA synthetase alpha subunit: sle_28670; succinyl-CoA synthetase beta subunit: sle_28680.
